A KEGG organism pathway
Organism: Arthrobacter woluwensis (Prokaryotes > Bacteria > Actinomycetota > Arthrobacter)
Derived from the reference map by orthology, which does not show that the pathway is active here.
Only part of this genome's gene assignments is listed here.

Reaction sequence 1 (genes listed for only part of it):
1) 5-Phospho-alpha-D-ribose 1-diphosphate <=> 1-(5-Phospho-D-ribosyl)-ATP. Reaction R01071.
2) 1-(5-Phospho-D-ribosyl)-ATP => Phosphoribosyl-AMP. 1-(5-Phospho-D-ribosyl)-ATP + H2O <=> Phosphoribosyl-AMP + Diphosphate (R04035, EC 3.6.1.31). Catalysed by phosphoribosyl-ATP pyrophosphohydrolase: G8758_05570.
3) Phosphoribosyl-AMP => 5-(5-Phospho-D-ribosylaminoformimino)-1-(5-phosphoribosyl)-imidazole-4-carboxamide. Phosphoribosyl-AMP + H2O <=> 5-(5-Phospho-D-ribosylaminoformimino)-1-(5-phosphoribosyl)-imidazole-4-carboxamide (R04037, EC 3.5.4.19). Catalysed by phosphoribosyl-AMP cyclohydrolase: hisI (G8758_05550).
4) 5-(5-Phospho-D-ribosylaminoformimino)-1-(5-phosphoribosyl)-imidazole-4-carboxamide <=> N-(5'-Phospho-D-1'-ribulosylformimino)-5-amino-1-(5''-phospho-D-ribosyl)-4-imidazolecarboxamide (R04640, EC 5.3.1.16). Catalysed by phosphoribosyl isomerase A: priA (G8758_02825).
5) N-(5'-Phospho-D-1'-ribulosylformimino)-5-amino-1-(5''-phospho-D-ribosyl)-4-imidazolecarboxamide => D-erythro-1-(Imidazol-4-yl)glycerol 3-phosphate. N-(5'-Phospho-D-1'-ribulosylformimino)-5-amino-1-(5''-phospho-D-ribosyl)-4-imidazolecarboxamide + L-Glutamine <=> D-erythro-1-(Imidazol-4-yl)glycerol 3-phosphate + 1-(5'-Phosphoribosyl)-5-amino-4-imidazolecarboxamide + L-Glutamate (R04558, EC 4.3.2.10). Catalysed by imidazole glycerol-phosphate synthase subunit HisF: hisF (G8758_05560); imidazole glycerol-phosphate synthase subunit HisH: hisH (G8758_02815).
6) D-erythro-1-(Imidazol-4-yl)glycerol 3-phosphate => 3-(Imidazol-4-yl)-2-oxopropyl phosphate. D-erythro-1-(Imidazol-4-yl)glycerol 3-phosphate <=> 3-(Imidazol-4-yl)-2-oxopropyl phosphate + H2O (R03457, EC 4.2.1.19). Catalysed by imidazoleglycerol-phosphate dehydratase: hisB (G8758_02810).
7) 3-(Imidazol-4-yl)-2-oxopropyl phosphate <=> L-Histidinol phosphate. L-Histidinol phosphate + 2-Oxoglutarate <=> 3-(Imidazol-4-yl)-2-oxopropyl phosphate + L-Glutamate (R03243, EC 2.6.1.9). Catalysed by histidinol-phosphate aminotransferase: G8758_02805.
8) L-Histidinol phosphate => L-Histidinol. L-Histidinol phosphate + H2O <=> L-Histidinol + Orthophosphate (R03013, EC 3.1.3.15). Catalysed by histidinol-phosphatase: hisN (G8758_08405).
9) L-Histidinol => L-Histidinal. L-Histidinol + NAD+ <=> L-Histidinal + NADH + H+ (R03012, EC 1.1.1.23). Catalysed by histidinol dehydrogenase: hisD (G8758_03845).
10) L-Histidinal => L-Histidine. L-Histidinal + H2O + NAD+ <=> L-Histidine + NADH + H+ (R01163, EC 1.1.1.23). Catalysed by histidinol dehydrogenase: hisD.

Further reactions:
- L-Histidine => Urocanate. L-Histidine <=> Urocanate + Ammonia (R01168, EC 4.3.1.3). Catalysed by histidine ammonia-lyase: hutH (G8758_15370).
- N-Formimino-L-glutamate => L-Glutamate. N-Formimino-L-glutamate + H2O <=> L-Glutamate + Formamide (R02285, EC 3.5.3.8). Catalysed by formiminoglutamase: hutG (G8758_15390).

This pathway is Histidine metabolism - Arthrobacter woluwensis.
KEGG pathway aww00340
Class: Metabolism > Amino acid metabolism

Modules complete in this genome:
- Histidine biosynthesis, PRPP => histidine (M00026)
- Histidine degradation, histidine => N-formiminoglutamate => glutamate (M00045)
